One subsystem of EMBL GEMs Marinomonas profundimaris D104, a genome-scale metabolic model of Marinomonas profundimaris D104: 30 reactions and 29 genes.
The model file names no subsystems; reactions are grouped by the subsystem or pathway that their identifiers have in BiGG, VMH, KEGG or MetaCyc, so a group may be only a fragment of its pathway.

1. 4 aminobutyrate reversible transport in via proton symport
   4-Aminobutanoate [extracellular space] + H+ [extracellular space] <=> 4-Aminobutanoate [cytosol] + H+ [cytosol]
   Genes: WP_024025197.1

2. Acetoacetate transport via proton symport
   Acetoacetate [extracellular space] + H+ [extracellular space] <=> Acetoacetate [cytosol] + H+ [cytosol]
   Genes: WP_024024929.1

3. Acetaldehyde reversible transport
   Acetaldehyde [extracellular space] <=> Acetaldehyde [cytosol]
   Genes: none (spontaneous)

4. 2 oxoglutarate reversible transport via symport
   2-Oxoglutarate [extracellular space] + H+ [extracellular space] <=> 2-Oxoglutarate [cytosol] + H+ [cytosol]
   Genes: WP_024025587.1

5. L alanine reversible transport via proton symport
   L-Alanine [extracellular space] + H+ [extracellular space] <=> L-Alanine [cytosol] + H+ [cytosol]
   Genes: WP_024023030.1 or WP_024024352.1 or WP_024025292.1

6. Alanine-Sodium symporter
   L-Alanine [extracellular space] + Sodium [extracellular space] => L-Alanine [cytosol] + Sodium [cytosol]
   Genes: WP_024025292.1

7. L arganine reversible transport via proton symport
   L-Arginine [extracellular space] + H+ [extracellular space] => L-Arginine [cytosol] + H+ [cytosol]
   Genes: WP_024025197.1

8. Butyrate transport via proton symport, reversible
   Butyrate (n-C4:0) [extracellular space] + H+ [extracellular space] <=> Butyrate (n-C4:0) [cytosol] + H+ [cytosol]
   Genes: WP_024024929.1

9. Benzoate transport (diffusion)
   Benzoate [extracellular space] <=> Benzoate [cytosol]
   Genes: none (spontaneous)

10. Choline transport via proton symport
   Choline [extracellular space] + H+ [extracellular space] <=> Choline [cytosol] + H+ [cytosol]
   Genes: WP_024023588.1

11. Citrate transport via sodium symport
   Citrate [extracellular space] + Sodium [extracellular space] => Citrate [cytosol] + Sodium [cytosol]
   Genes: WP_024022605.1

12. CO2 transporter via diffusion
   CO2 [extracellular space] <=> CO2 [cytosol]
   Genes: none (spontaneous)

13. D lactate transport via proton symport
   H+ [extracellular space] + D-Lactate [extracellular space] <=> H+ [cytosol] + D-Lactate [cytosol]
   Genes: WP_024023988.1

14. D-glucose transport in via proton symport
   D-Glucose [extracellular space] + H+ [extracellular space] => D-Glucose [cytosol] + H+ [cytosol]
   Genes: WP_024023443.1 or WP_024025686.1

15. Glycine reversible transport via proton symport
   Glycine [extracellular space] + H+ [extracellular space] <=> Glycine [cytosol] + H+ [cytosol]
   Genes: WP_024024352.1 or WP_024025292.1

16. H2O transport via diffusion
   H2O [extracellular space] <=> H2O [cytosol]
   Genes: none (spontaneous)

17. H2St
   Hydrogen sulfide [extracellular space] <=> Hydrogen sulfide [cytosol]
   Genes: none (spontaneous)

18. Potassium reversible transport  via proton symport
   H+ [extracellular space] + Potassium [extracellular space] => H+ [cytosol] + Potassium [cytosol]
   Genes: WP_024023122.1 or WP_024024310.1 or WP_024025695.1

19. L lactate reversible transport via proton symport
   H+ [extracellular space] + L-Lactate [extracellular space] <=> H+ [cytosol] + L-Lactate [cytosol]
   Genes: WP_024023988.1

20. Sodium proton antiporter  HNA is 11
   Sodium [cytosol] + H+ [extracellular space] => H+ [cytosol] + Sodium [extracellular space]
   Genes: WP_024024523.1 or WP_024024753.1 or WP_024024754.1 or WP_024024755.1 or WP_024024756.1 or WP_024024757.1 or WP_024024758.1

21. Sodium proton antiporter (H:NA is 1.5)
   2 Sodium [cytosol] + 3 H+ [extracellular space] => 3 H+ [cytosol] + 2 Sodium [extracellular space]
   Genes: WP_024022474.1 or WP_024022840.1

22. Ammonia reversible transport
   Ammonium [extracellular space] <=> Ammonium [cytosol]
   Genes: WP_024023271.1 (can also be spontaneous)

23. O2 transport  diffusion
   O2 [extracellular space] <=> O2 [cytosol]
   Genes: none (spontaneous)

24. Phosphate reversible transport via symport
   H+ [extracellular space] + Phosphate [extracellular space] <=> H+ [cytosol] + Phosphate [cytosol]
   Genes: WP_024025289.1

25. L proline reversible transport via proton symport
   H+ [extracellular space] + L-Proline [extracellular space] <=> H+ [cytosol] + L-Proline [cytosol]
   Genes: WP_024025009.1

26. Na+/Proline-L symporter
   Sodium [extracellular space] + L-Proline [extracellular space] => Sodium [cytosol] + L-Proline [cytosol]
   Genes: WP_024025009.1

27. L-serine via sodium symport
   Sodium [extracellular space] + L-Serine [extracellular space] => Sodium [cytosol] + L-Serine [cytosol]
   Genes: WP_024023909.1

28. Spermidine transport out via proton antiport
   Spermidine [cytosol] + H+ [extracellular space] => H+ [cytosol] + Spermidine [extracellular space]
   Genes: WP_024025295.1

29. Succinate transport via proton symport
   H+ [extracellular space] + Succinate [extracellular space] <=> H+ [cytosol] + Succinate [cytosol]
   Genes: WP_024024457.1 or WP_024025587.1

30. L-threonine  via sodium symport
   Sodium [extracellular space] + L-Threonine [extracellular space] => Sodium [cytosol] + L-Threonine [cytosol]
   Genes: WP_024023909.1

Subsystem: Transport, extracellular